EIF5A hypusination in Ostreococcus tauri

Class: Protein modification. Proteins placed by automatic annotation (unreviewed entries).

Member: deoxyhypusine monooxygenase (EC 1.14.99.29). Genes: OT_ostta16g00870 (Q00UG4)
  [eIF5A protein]-deoxyhypusine + AH2 + O2 = [eIF5A protein]-hypusine + A + H2O [RHEA:14101]
